A KEGG organism pathway
Organism: Paenibacillus rhizovicinus (Prokaryotes > Bacteria > Bacilli > Paenibacillus)
The steps and any description are KEGG's general ones. This genome's genes are matched to them by orthology.

## Reaction sequence 1
1) D-Galacturonate <=> D-Tagaturonate (R01983, EC 5.3.1.12). Catalysed by glucuronate isomerase: uxaC (GZH47_21175).
2) D-Tagaturonate => D-Altronate. D-Altronate + NAD+ <=> D-Tagaturonate + NADH + H+ (R02555, EC 1.1.1.58). Catalysed by tagaturonate reductase: GZH47_26470.
3) D-Altronate => 2-Dehydro-3-deoxy-D-gluconate. D-Altronate <=> 2-Dehydro-3-deoxy-D-gluconate + H2O (R01540, EC 4.2.1.7). Catalysed by altronate dehydratase small subunit: GZH47_06605; altronate dehydratase large subunit: GZH47_06600.
4) 2-Dehydro-3-deoxy-D-gluconate <=> 2-Dehydro-3-deoxy-6-phospho-D-gluconate. ATP + 2-Dehydro-3-deoxy-D-gluconate <=> ADP + 2-Dehydro-3-deoxy-6-phospho-D-gluconate (R01541, EC 2.7.1.45). Catalysed by 2-dehydro-3-deoxygluconokinase: GZH47_14525.
5) 2-Dehydro-3-deoxy-6-phospho-D-gluconate <=> Pyruvate + D-Glyceraldehyde 3-phosphate. 2-Dehydro-3-deoxy-6-phospho-D-gluconate <=> D-Glyceraldehyde 3-phosphate + Pyruvate (R05605, EC 4.1.2.14). Catalysed by 2-dehydro-3-deoxyphosphogluconate aldolase / (4S)-4-hydroxy-2-oxoglutarate aldolase: GZH47_09000, eda (GZH47_23570).

## Further reactions
* UDP-glucose <=> UDP-glucuronate. UDP-glucose + H2O + 2 NAD+ <=> UDP-glucuronate + 2 NADH + 2 H+ (R00286, EC 1.1.1.22). Catalysed by UDPglucose 6-dehydrogenase: GZH47_08330, GZH47_11455, GZH47_28360.
* Xylitol <=> D-Xylulose. Xylitol + NAD+ <=> D-Xylulose + NADH + H+ (R01896, EC 1.1.1.14). Catalysed by L-iditol 2-dehydrogenase: GZH47_04225, GZH47_09495, GZH47_09500, GZH47_20550, GZH47_32055.
* D-Xylulose <=> D-Xylulose 5-phosphate. ATP + D-Xylulose <=> ADP + D-Xylulose 5-phosphate (R01639, EC 2.7.1.17). Catalysed by xylulokinase: xylB (GZH47_09075).
* D-Glucose 1-phosphate => UDP-glucose. UTP + D-Glucose 1-phosphate <=> Diphosphate + UDP-glucose (R00289, EC 2.7.7.9). Catalysed by UTP--glucose-1-phosphate uridylyltransferase: galU (GZH47_08380), galU (GZH47_12375), galU (GZH47_20620), galU (GZH47_28355).
* D-Glucuronate <=> D-Fructuronate (R01482, EC 5.3.1.12). Catalysed by glucuronate isomerase: uxaC.
* D-Mannonate <=> 2-Dehydro-3-deoxy-D-gluconate. D-Mannonate <=> 2-Dehydro-3-deoxy-D-gluconate + H2O (R05606, EC 4.2.1.8). Catalysed by mannonate dehydratase: uxuA (GZH47_08705), GZH47_10300, uxuA (GZH47_21455); mannonate dehydratase: GZH47_02565, GZH47_20000, GZH47_21955.
* L-Xylulose <=> L-Xylulose 1-phosphate. ATP + L-Xylulose <=> ADP + L-Xylulose 1-phosphate (R01902, EC 2.7.1.5). Catalysed by rhamnulokinase: GZH47_25675.
* L-Xylulose <=> L-Lyxose (R01906, EC 5.3.1.-). Catalysed by L-rhamnose isomerase / sugar isomerase: rhaI (GZH47_09485).
* D-Xylonate <=> 2-Dehydro-3-deoxy-D-xylonate. D-Xylonate <=> 2-Dehydro-3-deoxy-D-xylonate + H2O (R02429, EC 4.2.1.82). Catalysed by xylonate dehydratase: GZH47_31195.
* D-Xylose <=> D-Xylulose (R01432, EC 5.3.1.5). Catalysed by xylose isomerase: xylA (GZH47_09080).
* D-Xylulose <=> D-Lyxose (R01898, EC 5.3.1.15). Catalysed by D-lyxose ketol-isomerase: GZH47_10430.
* Xylitol => D-Xylose. Xylitol + Oxygen <=> D-Xylose + Hydrogen peroxide (R07152, EC 1.1.3.41). Catalysed by alditol oxidase: GZH47_03155.
* 5-Dehydro-4-deoxy-D-glucuronate <=> (4S)-4,6-Dihydroxy-2,5-dioxohexanoate (R04383, EC 5.3.1.17). Catalysed by 4-deoxy-L-threo-5-hexosulose-uronate ketol-isomerase: kduI (GZH47_23555).
* 4-Deoxy-L-threo-hex-4-enopyranuronate <=> 5-Dehydro-4-deoxy-D-glucuronate (R13196, EC 4.2.99.25). Catalysed by unsaturated pyranuronate lyase: GZH47_20555.
* 2-Dehydro-3-deoxy-D-gluconate <=> (4S)-4,6-Dihydroxy-2,5-dioxohexanoate. 2-Dehydro-3-deoxy-D-gluconate + NAD+ <=> (4S)-4,6-Dihydroxy-2,5-dioxohexanoate + NADH + H+ (R01542, EC 1.1.1.127). Catalysed by 2-dehydro-3-deoxy-D-gluconate 5-dehydrogenase: kduD (GZH47_23565).
* D-Ribulose 5-phosphate <=> D-Xylulose 5-phosphate (R01529, EC 5.1.3.1). Catalysed by ribulose-phosphate 3-epimerase: rpe (GZH47_09490), GZH47_28835.
* D-Arabinose <=> D-Ribulose (R01577, EC 5.3.1.3). Catalysed by L-fucose/D-arabinose isomerase: GZH47_06410.
* D-Ribulose <=> D-Ribulose 5-phosphate. ATP + D-Ribulose <=> ADP + D-Ribulose 5-phosphate (R01526, EC 2.7.1.16). Catalysed by L-ribulokinase: GZH47_12365; ribulokinase: GZH47_24590.
* L-Arabinose <=> L-Ribulose (R01761, EC 5.3.1.4). Catalysed by L-arabinose isomerase: araA (GZH47_10210), GZH47_17210.
* L-Ribulose <=> L-Ribulose 5-phosphate. ATP + L-Ribulose <=> ADP + L-Ribulose 5-phosphate (R02439, EC 2.7.1.16). Catalysed by L-ribulokinase: GZH47_12365; ribulokinase: GZH47_24590.
* L-Ribulose 5-phosphate <=> L-Xylulose 5-phosphate (R03244, EC 5.1.3.22). Catalysed by L-ribulose-5-phosphate 3-epimerase: GZH47_12890, GZH47_23395, GZH47_24775.
* L-Ribulose 5-phosphate <=> D-Xylulose 5-phosphate (R05850, EC 5.1.3.4). Catalysed by L-ribulose-5-phosphate 4-epimerase: araD (GZH47_10220).

This pathway is Pentose and glucuronate interconversions - Paenibacillus rhizovicinus.
KEGG pathway prz00040
Class: Metabolism > Carbohydrate metabolism

## Modules complete in this genome
* Galacturonate degradation, bacteria, galacturonate => pyruvate + glyceraldehyde-3P (M00631)
